Aliivibrio_sp__S50_bc45__testmultiplegenomes_RAST_fbamodel_SEED_model (TheMEMOLab/SalmonMicrobialGenomeAtlas_SMGA): genome-scale metabolic model of Aliivibrio sp.
File Aliivibrio_sp._S50_bc45__testmultiplegenomes.RAST.fbamodel.sbml in the GitHub repository TheMEMOLab/SalmonMicrobialGenomeAtlas_SMGA.

The model has 1374 reactions, 1341 metabolites and 1007 genes. Metabolites by compartment: cytosol_0 1093, extracellular_0 248.
The model file names no subsystems; reactions are grouped by the subsystem or pathway that their identifiers have in BiGG, VMH, KEGG or MetaCyc, so a group may be only a fragment of its pathway.

Subsystems (reactions, genes):
- Reactions with no subsystem: 316, 244
- Transport: 145, 222
- Exchange and demand reactions: 127, 0
- Purine metabolism: 77, 70
- Pyrimidine metabolism: 64, 36
- Fatty acid biosynthesis: 35, 21
- Glycine, serine and threonine metabolism: 29, 38
- Arginine and proline metabolism: 27, 44
- Porphyrin and chlorophyll metabolism: 23, 15
- Lipopolysaccharide biosynthesis: 21, 24
- Alanine, aspartate and glutamate metabolism: 20, 28
- Phenylalanine, tyrosine and tryptophan biosynthesis: 20, 18
- Fatty acid elongation: 19, 7
- Glycolysis / Gluconeogenesis: 17, 28
- Pentose phosphate pathway: 17, 19
- Amino sugar and nucleotide sugar metabolism: 17, 23
- Ubiquinone and other terpenoid-quinone biosynthesis: 17, 17
- Cysteine and methionine metabolism: 16, 13
- Histidine metabolism: 15, 14
- Nicotinate and nicotinamide metabolism: 14, 20
- Folate biosynthesis: 14, 14
- Vitamin B6 metabolism: 12, 9
- Pantothenate and CoA biosynthesis: 12, 10
- Lysine biosynthesis: 12, 8
- Terpenoid backbone biosynthesis: 12, 11
- Citrate cycle (TCA cycle): 11, 9
- Pyruvate metabolism: 11, 11
- Galactose metabolism: 11, 15
- Valine, leucine and isoleucine biosynthesis: 11, 11
- Thiamine metabolism: 10, 10
- Riboflavin metabolism: 9, 10
- Fatty Acid Degradation: 9, 7
- Glyoxylate and dicarboxylate metabolism: 9, 11
- Pentose and glucuronate interconversions: 9, 8
- One carbon pool by folate: 9, 7
- Starch and sucrose metabolism: 8, 6
- biotin biosynthesis I: 8, 10
- Methane metabolism: 7, 9
- Nitrogen metabolism: 7, 11
- Biotin metabolism: 7, 6
- Peptidoglycan biosynthesis: 7, 5
- Propanoate metabolism: 6, 10
- molybdenum cofactor biosynthesis: 6, 7
- Glycerophospholipid metabolism: 5, 5
- Glutathione metabolism: 5, 12
- superpathway of chorismate metabolism: 5, 4
- Streptomycin biosynthesis: 5, 1
- Phenylalanine metabolism: 4, 11
- Lysine degradation: 4, 3
- Fructose and mannose metabolism: 4, 4
- Valine, leucine and isoleucine degradation: 4, 5
- Carbon fixation in photosynthetic organisms: 3, 4
- Glycerolipid metabolism: 3, 8
- Sulfur metabolism: 3, 7
- D-Glutamine and D-glutamate metabolism: 3, 3
- glycerol-3-phosphate to cytochrome bo oxidase electron transfer: 2, 4
- Taurine and hypotaurine metabolism: 2, 3
- Carbon fixation pathways in prokaryotes: 2, 5
- aerobic respiration I (cytochrome c): 2, 10
- Lipid A-core biosynthesis (E. coli K-12): 2, 2
- Inositol phosphate metabolism: 2, 1
- Tryptophan metabolism: 2, 1
- adenosylcobalamin biosynthesis II (aerobic): 2, 1
- D-Alanine metabolism: 2, 3
- long-chain fatty acid activation: 2, 4
- beta-Alanine metabolism: 2, 3
- thiazole biosynthesis II (aerobic bacteria): 2, 2
- bis(guanylyl molybdenum cofactor) biosynthesis: 2, 1
- (aminomethyl)phosphonate degradation: 1, 1
- glycerol degradation I: 1, 1
- 1,3-propanediol biosynthesis (engineered): 1, 1
- superoxide radicals degradation: 1, 1
- ATP biosynthesis: 1, 9
- superpathway of methylglyoxal degradation: 1, 1
- sedoheptulose bisphosphate bypass: 1, 1
- pentose phosphate pathway (oxidative branch) I: 1, 1
- methanogenesis from H2 and CO2: 1, 2
- Biosynthesis of siderophore group nonribosomal peptides: 1, 4
- S-adenosyl-L-methionine cycle I: 1, 1
- superpathway of (Kdo)2-lipid A biosynthesis: 1, 1
- 2-deoxy-D-glucose 6-phosphate degradation: 1, 1
- spermine and spermidine degradation I: 1, 1
- sporopollenin precursors biosynthesis: 1, 1
- Cyanoamino acid metabolism: 1, 1
- L-lysine biosynthesis I: 1, 1
- superpathway of phospholipid biosynthesis I (bacteria): 1, 1
- Tyrosine metabolism: 1, 1
- rubber biosynthesis: 1, 1
- glycerol degradation V: 1, 1
- formaldehyde oxidation II (glutathione-dependent): 1, 2
- heterolactic fermentation: 1, 1
- Butanoate metabolism: 1, 4
- Biosynthesis of unsaturated fatty acids: 1, 1
- ophiobolin F biosynthesis: 1, 1
- enterobacterial common antigen biosynthesis: 1, 1
- L-ascorbate degradation I (bacterial, anaerobic): 1, 1
- Aminobenzoate degradation: 1, 2
- superpathway of histidine, purine, and pyrimidine biosynthesis: 1, 1
- 9-decynoate biosynthesis: 1, 4
- superpathway of purine nucleotides de novo biosynthesis II: 1, 1
- thiamine diphosphate biosynthesis I (E. coli): 1, 2
- base-degraded thiamine salvage: 1, 2
- L-lysine degradation VII: 1, 0
- prenylated FMNH2 biosynthesis: 1, 1
- biotin biosynthesis II: 1, 1
- thiazole biosynthesis I (facultative anaerobic bacteria): 1, 1
- guanylyl molybdenum cofactor biosynthesis: 1, 1
- pyruvate fermentation to acetate and lactate I: 1, 4
- S-methyl-5'-thioadenosine degradation III: 1, 2
- bis(tungstenpterin) cofactor biosynthesis: 1, 3
- methylerythritol phosphate pathway I: 1, 1
- UDP-N-acetyl-beta-L-fucosamine biosynthesis: 1, 1
- lipoate biosynthesis and incorporation III (Bacillus): 1, 1
- glycogen degradation I: 1, 1
- iron reduction and absorption: 1, 0

Biomass reaction GramNegativeBiomass auto biomass: 0.135407 GTP + 0.00280616 FMN + 0.184355 L-Proline + 0.00280616 UDP-N-acetylglucosamine + 0.427934 L-Alanine + 0.00280616 Co2+ + 0.0311453 Phosphatidylglycerol dioctadecanoyl + 0.00280616 10-Formyltetrahydrofolate + 0.00280616 Cu2+ + 0.00280616 5-Methyltetrahydrofolate + RNA transcription + 0.00280616 BIOT + 0.00280616 GSH + 0.00280616 FAD + 0.375389 L-Leucine + 0.241799 L-Isoleucine + 0.00280616 Fe2+ + 0.00280616 Siroheme + 0.219088 L-Glutamate + 0.120677 L-Tyrosine + DNA replication + 0.50987 Glycine + 0.00280616 NAD + 0.00280616 Riboflavin + 0.00280616 Putrescine + 0.0195795 TTP + 0.0124655 dGTP + 0.00280616 Sulfate + 0.00280616 Mg + 0.00280616 Calomide + 0.00280616 Ubiquinone-8 + 0.285438 L-Lysine + 0.00280616 Tetrahydrofolate + 0.0124655 dCTP + 0.00280616 ACP + Protein biosynthesis + 35.5403 H2O + 0.00280616 S-Adenosyl-L-methionine + 0.0250106 Bactoprenyl diphosphate + 0.00280616 K+ + 0.00280616 Spermidine + 0.200831 L-Aspartate + 0.0761465 L-Cysteine + 0.00280616 Heme + 0.0841036 CTP + 0.0908319 UTP + 0.00280616 Cl- + 0.0195795 dATP + 0.00280616 Pyridoxal phosphate + 0.0311453 phosphatidylethanolamine dioctadecanoyl + 0.211073 L-Threonine + 0.246697 L-Arginine + 0.0250106 Peptidoglycan polymer (n subunits) + 40.1102 ATP + 0.00280616 Mn2+ + 0.200831 L-Asparagine + 0.00280616 2-Demethylmenaquinone 8 + 0.00280616 Zn2+ + 0.0792636 L-Histidine + 0.219088 L-Glutamine + 0.0311453 Stearoylcardiolipin (B. subtilis) + 0.127801 L-Methionine + 0.154519 L-Phenylalanine + 0.00280616 fe3 + 0.00280616 Menaquinone 8 + 0.00280616 NADP + 0.00280616 TPP + 0.0472019 L-Tryptophan + 0.00280616 CoA + 0.0250106 core oligosaccharide lipid A + 0.179456 L-Serine + 0.00280616 Ca2+ + 0.352233 L-Valine => 0.0250106 Peptidoglycan polymer (n-1 subunits) + 39.9972 Phosphate + 40 ADP + Biomass + 0.00280616 Dimethylbenzimidazole + 40 H+ + 0.00280616 Cobinamide + 0.484608 PPi + 0.00280616 apo-ACP